Pathway: Nitrogen metabolism - Coprothermobacter proteolyticus
KEGG pathway cpo00910
Organism: Coprothermobacter proteolyticus (Prokaryotes > Bacteria > Coprothermobacterota > Coprothermobacter)
Projected from a reference pathway through KEGG orthologs, so not all of it need apply to this organism.
Class: Metabolism > Energy metabolism

[Reactions]
Carbamoyl phosphate => Carbamate. ATP + Carbamate <=> ADP + Carbamoyl phosphate (R01395, EC 2.7.2.2). Catalysed by carbamate kinase: COPRO5265_1087.
Ammonia => L-Glutamine. ATP + L-Glutamate + Ammonia <=> ADP + Orthophosphate + L-Glutamine (R00253, EC 6.3.1.2). Catalysed by glutamine synthetase: COPRO5265_1280.
L-Glutamate <=> Ammonia. L-Glutamate + NAD+ + H2O <=> 2-Oxoglutarate + Ammonia + NADH + H+ (R00243, EC 1.4.1.2). Catalysed by glutamate dehydrogenase: COPRO5265_0158.
L-Glutamate <=> Ammonia. L-Glutamate + NADP+ + H2O <=> 2-Oxoglutarate + Ammonia + NADPH + H+ (R00248, EC 1.4.1.13). Catalysed by glutamate synthase (NADPH) small chain: COPRO5265_1241.
L-Glutamine => L-Glutamate. 2 L-Glutamate + NADP+ <=> L-Glutamine + 2-Oxoglutarate + NADPH + H+ (R00114, EC 1.4.1.13). Catalysed by glutamate synthase (NADPH) small chain: COPRO5265_1241.
2-Nitropropane => Nitrite. Ethylnitronate + Oxygen + Reduced FMN <=> Acetaldehyde + Nitrite + FMN + H2O (R00025, EC 1.13.12.16). Catalysed by nitronate monooxygenase: COPRO5265_1598.
Formamide => Ammonia + Formate. Formamide + H2O <=> Formate + Ammonia (R00524, EC 3.5.1.49). Catalysed by formamidase: COPRO5265_0613.
